Glycolysis in Bradyrhizobium sacchari

Class: Carbohydrate degradation. Proteins placed by automatic annotation (unreviewed entries).

Sub-pathway: D-glyceraldehyde 3-phosphate and glycerone phosphate from D-glucose
Step 2 of 4: glucose-6-phosphate isomerase (EC 5.3.1.9). Genes: tal (FBZ95_105365, A0A560JX25)
  alpha-D-glucose 6-phosphate = beta-D-fructose 6-phosphate [RHEA:11816]
Step 4 of 4: fructose-bisphosphate aldolase (EC 4.1.2.13). Genes: FBZ95_108119 (A0A560JP87), FBZ95_104618 (A0A560JZA7), FBZ95_104619 (A0A560K3N1)
  beta-D-fructose 1,6-bisphosphate = D-glyceraldehyde 3-phosphate + dihydroxyacetone phosphate [RHEA:14729]

Sub-pathway: D-glyceraldehyde 3-phosphate from glycerone phosphate
Step 1 of 1: triose-phosphate isomerase (EC 5.3.1.1). Genes: tpiA (FBZ95_103953, A0A560K6Y6)
  D-glyceraldehyde 3-phosphate = dihydroxyacetone phosphate [RHEA:18585]

Sub-pathway: pyruvate from D-glyceraldehyde 3-phosphate
Step 2 of 5: phosphoglycerate kinase (EC 2.7.2.3). Genes: pgk (FBZ95_104617, A0A560JZB3)
  (2R)-3-phosphoglycerate + ATP = (2R)-3-phospho-glyceroyl phosphate + ADP [RHEA:14801]
Step 3 of 5: phosphoglycerate mutase (2,3-diphosphoglycerate-dependent) (EC 5.4.2.11); phosphoglycerate mutase (2,3-diphosphoglycerate-independent) (EC 5.4.2.12). Genes: gpmA (FBZ95_102858, A0A560KHT6)
  (2R)-2-phosphoglycerate = (2R)-3-phosphoglycerate [RHEA:15901]
Step 4 of 5: phosphopyruvate hydratase (EC 4.2.1.11). Genes: eno (FBZ95_103966, A0A560KAZ7)
  (2R)-2-phosphoglycerate = phosphoenolpyruvate + H2O [RHEA:10164]
Step 5 of 5: pyruvate kinase (EC 2.7.1.40). Genes: FBZ95_111181 (A0A560JBP4)
  pyruvate + ATP = phosphoenolpyruvate + ADP + H(+) [RHEA:18157]
